# Oxidative phosphorylation - Tolumonas auensis
KEGG pathway tau00190
Organism: Tolumonas auensis (Prokaryotes > Bacteria > other Gammaproteobacteria > Tolumonas)
Genes are placed on KEGG's reference pathway by orthology. The organism may not use every step.
Class: Metabolism > Energy metabolism

## Reactions
* Succinate + Quinone => Fumarate + Hydroquinone. Quinone + Succinate <=> Hydroquinone + Fumarate (R02164, EC 1.3.5.1). Catalysed by succinate dehydrogenase flavoprotein subunit: Tola_2490; succinate dehydrogenase iron-sulfur subunit: Tola_2491; succinate dehydrogenase subunit C: Tola_2492; succinate dehydrogenase subunit D: Tola_2493.
* Ubiquinone + NADH + H+ => Ubiquinol + NAD+. Ubiquinone + NADH + H+ + 4 H+ <=> Ubiquinol + NAD+ + 4 H+ (R11945, EC 7.1.1.2). Catalysed by NADH-quinone oxidoreductase subunit A: Tola_2640; NADH-quinone oxidoreductase subunit B: Tola_2641; NADH-quinone oxidoreductase subunit E: Tola_2643; NADH-quinone oxidoreductase subunit F: Tola_2644; NADH-quinone oxidoreductase subunit G: Tola_2645; NADH-quinone oxidoreductase subunit H: Tola_2646; NADH-quinone oxidoreductase subunit I: Tola_2647; NADH-quinone oxidoreductase subunit J: Tola_2648; NADH-quinone oxidoreductase subunit K: Tola_2649; NADH-quinone oxidoreductase subunit L: Tola_2650; NADH-quinone oxidoreductase subunit M: Tola_2651; NADH-quinone oxidoreductase subunit N: Tola_2652; NADH-quinone oxidoreductase subunit C/D: Tola_2642.

## Other genes on the map
* Tola_2708: cytochrome bd-I ubiquinol oxidase subunit X [K00424; EC 7.1.1.7]
* Tola_2710: cytochrome bd ubiquinol oxidase subunit I [K00425; EC 7.1.1.7]
* Tola_2709: cytochrome bd ubiquinol oxidase subunit II [K00426; EC 7.1.1.7]
* Tola_2063: polyphosphate kinase [K00937; EC 2.7.4.1]
* Tola_2541: inorganic pyrophosphatase [K01507; EC 3.6.1.1]
* Tola_3139: F-type H+-transporting ATPase subunit a [K02108]
* Tola_3137: F-type H+-transporting ATPase subunit b [K02109]
* Tola_3138: F-type H+-transporting ATPase subunit c [K02110]
* Tola_3135: F-type H+/Na+-transporting ATPase subunit alpha [K02111; EC 7.1.2.2, 7.2.2.1]
* Tola_3133: F-type H+/Na+-transporting ATPase subunit beta [K02112; EC 7.1.2.2, 7.2.2.1]
* Tola_3136: F-type H+-transporting ATPase subunit delta [K02113]
* Tola_3132: F-type H+-transporting ATPase subunit epsilon [K02114]
* Tola_3134: F-type H+-transporting ATPase subunit gamma [K02115]
* Tola_2082: protoheme IX farnesyltransferase [K02257; EC 2.5.1.141]
* Tola_2086: cytochrome o ubiquinol oxidase subunit II [K02297; EC 7.1.1.3]
* Tola_2085: cytochrome o ubiquinol oxidase subunit I [K02298; EC 7.1.1.3]
* Tola_2084: cytochrome o ubiquinol oxidase subunit III [K02299]
* Tola_2083: cytochrome o ubiquinol oxidase subunit IV [K02300]
* Tola_1540: NADH:quinone reductase (non-electrogenic) [K03885; EC 1.6.5.9]

## Modules complete in this genome
* Fumarate reductase, prokaryotes (M00150)
* Cytochrome bd ubiquinol oxidase (M00153)
* NADH:quinone oxidoreductase, prokaryotes (M00144)
* Cytochrome o ubiquinol oxidase (M00417)
* F-type ATPase, prokaryotes and chloroplasts (M00157)
